Taurine and hypotaurine metabolism - Lutibacter profundi
KEGG pathway lut00430
Organism: Lutibacter profundi (Prokaryotes > Bacteria > Bacteroidota > Lutibacter)
Derived from the reference map by orthology, which does not show that the pathway is active here.
Class: Metabolism > Metabolism of other amino acids

Phosphate acetyltransferase-acetate kinase pathway, acetyl-CoA => acetate (module M00579, complete in this genome):
1. Acetyl-CoA <=> Acetyl phosphate. Acetyl-CoA + Orthophosphate <=> CoA + Acetyl phosphate (R00230, EC 2.3.1.8). Catalysed by phosphate acetyltransferase: Lupro_01125.
2. Acetyl phosphate <=> Acetate. ATP + Acetate <=> ADP + Acetyl phosphate (R00315, EC 2.7.2.1). Catalysed by acetate kinase: Lupro_01130.

Further reactions:
Taurine => 5-L-Glutamyl-taurine. (5-L-Glutamyl)-peptide + Taurine <=> Peptide + 5-L-Glutamyl-taurine (R01687, EC 2.3.2.2). Catalysed by gamma-glutamyltranspeptidase / glutathione hydrolase: Lupro_00325.
L-Alanine <=> Pyruvate. L-Alanine + NAD+ + H2O <=> Pyruvate + Ammonia + NADH + H+ (R00396, EC 1.4.1.1). Catalysed by alanine dehydrogenase: Lupro_01635.

Modules complete in this genome:
Phosphate acetyltransferase-acetate kinase pathway, acetyl-CoA => acetate (M00579)
